Q5ZEK5
Organism: Oryza sativa Japonica Group

Ligands in cell-cell communication lists:
1. Os01g0801500: listed by PlantPhoneDB; from orthologs
2. Os01g0827700: listed by PlantPhoneDB; from orthologs
3. Os05g0495900: listed by PlantPhoneDB; from orthologs
4. Os09g0482200: listed by PlantPhoneDB; from orthologs
5. Q0JI31: listed by PlantPhoneDB; from orthologs
6. Q8S5X7: listed by PlantPhoneDB; from orthologs